Threonine and Lysine Metabolism in Thermithiobacillus tepidarius DSM 3134
Subsystem of EMBL GEMs Thermithiobacillus tepidarius DSM 3134, a genome-scale metabolic model of Thermithiobacillus tepidarius DSM 3134. It holds 12 reactions and 13 genes.
The model file names no subsystems; reactions are grouped by the subsystem or pathway that their identifiers have in BiGG, VMH, KEGG or MetaCyc, so a group may be only a fragment of its pathway.

1. Aspartate-semialdehyde dehydrogenase (ASAD), EC 1.2.1.11
   L-Aspartate 4-semialdehyde + NADP+ + Phosphate <=> 4-Phospho-L-aspartate + H+ + NADPH  (cytosol)
   Genes: WP_028989191.1

2. Aspartate kinase (ASPK), EC 2.7.2.4
   L-Aspartate + ATP <=> 4-Phospho-L-aspartate + ADP  (cytosol)
   Genes: WP_028990562.1

3. L-allo-threonine dehydrogenase (ATHRDHr), EC 1.1.1.381
   L-Allo-threonine + NADP+ <=> L-2-Amino-3-oxobutanoate + H+ + NADPH  (cytosol)
   Genes: WP_028990137.1

4. Dihydrodipicolinate synthase (DHDPS)
   L-Aspartate 4-semialdehyde + Pyruvate => 2,3-Dihydrodipicolinate + H+ + 2 H2O  (cytosol)
   Genes: WP_028989320.1

5. Dihydrodipicolinate reductase (NADPH) (DHDPRy), EC 1.3.1.26
   2,3-Dihydrodipicolinate + H+ + NADPH => NADP+ + 2,3,4,5-Tetrahydrodipicolinate  (cytosol)
   Genes: WP_028990265.1

6. Tetrahydrodipicolinate succinylase (THDPS), EC 2.3.1.117
   H2O + Succinyl-CoA + 2,3,4,5-Tetrahydrodipicolinate => CoA + N-Succinyl-2-L-amino-6-oxoheptanedioate  (cytosol)
   Genes: WP_028990074.1

7. Succinyldiaminopimelate transaminase (SDPTA), EC 2.6.1.17
   2-Oxoglutarate + N-Succinyl-LL-2,6-diaminoheptanedioate <=> L-Glutamate + N-Succinyl-2-L-amino-6-oxoheptanedioate  (cytosol)
   Genes: WP_081662722.1

8. Homoserine kinase (HSK), EC 2.7.1.39
   ATP + L-Homoserine => ADP + H+ + O-Phospho-L-homoserine  (cytosol)
   Genes: WP_028990062.1

9. Threonine synthase (THRS), EC 4.2.3.1
   H2O + O-Phospho-L-homoserine => Phosphate + L-Threonine  (cytosol)
   Genes: WP_028989923.1

10. Succinyl-diaminopimelate desuccinylase (SDPDS), EC 3.5.1.18
   H2O + N-Succinyl-LL-2,6-diaminoheptanedioate => LL-2,6-Diaminoheptanedioate + Succinate  (cytosol)
   Genes: WP_028990071.1

11. Diaminopimelate epimerase (DAPE), EC 5.1.1.7
   LL-2,6-Diaminoheptanedioate <=> Meso-2,6-Diaminoheptanedioate  (cytosol)
   Genes: WP_028990196.1

12. Diaminopimelate decarboxylase (DAPDC), EC 4.1.1.20
   Meso-2,6-Diaminoheptanedioate + H+ => CO2 + L-Lysine  (cytosol)
   Genes: WP_028988851.1 or WP_028990199.1